UDP-alpha-D-xylose biosynthesis in Rathayibacter tanaceti

Class: Nucleotide-sugar biosynthesis. Proteins placed by automatic annotation (unreviewed entries).

Other members. Genes: ACH61_00867 (A0A166I9W4)
